# Cell wall organisation > cutin and suberin > cuticular lipid formation > acyl-reduction pathway > wax ester synthase and diacylglycerol acyltransferase

Organism: Petunia axillaris
Source: MapMan bin assignment (PLAZA 5.0)

Genes assigned to this bin (8):
Peaxi162Scf00716g00017, Peaxi162Scf00003g00113, Peaxi162Scf00218g00096, Peaxi162Scf00550g00550, Peaxi162Scf00786g00127, Peaxi162Scf00023g00418, Peaxi162Scf00786g00124, Peaxi162Scf00023g00611

Identifier: 21.9.1.6.2
Parent bin: Cell wall organisation > cutin and suberin > cuticular lipid formation > acyl-reduction pathway
